C5-Branched dibasic acid metabolism - Simiaoa sunii
KEGG pathway ssun00660
Organism: Simiaoa sunii (Prokaryotes > Bacteria > Clostridia > Simiaoa)
The steps and any description are KEGG's general ones. This genome's genes are matched to them by orthology.
Class: Metabolism > Carbohydrate metabolism

Isoleucine biosynthesis, pyruvate => 2-oxobutanoate (module M00535, partly present):
Step 1: Pyruvate => (R)-2-Methylmalate. Reaction R07399. No gene is listed for this step.
Step 2: (R)-2-Methylmalate <=> 2-Methylmaleate. (R)-2-Methylmalate <=> 2-Methylmaleate + H2O (R03896, EC 4.2.1.35). Catalysed by 3-isopropylmalate/(R)-2-methylmalate dehydratase large subunit: leuC (H9Q77_09240); 3-isopropylmalate/(R)-2-methylmalate dehydratase small subunit: leuD (H9Q77_09235).
Step 3: 2-Methylmaleate <=> D-erythro-3-Methylmalate. 2-Methylmaleate + H2O <=> D-erythro-3-Methylmalate (R03898, EC 4.2.1.35). Catalysed by 3-isopropylmalate/(R)-2-methylmalate dehydratase large subunit: leuC; 3-isopropylmalate/(R)-2-methylmalate dehydratase small subunit: leuD.
Step 4: D-erythro-3-Methylmalate <=> 2-Oxobutanoate. 2-Oxobutanoate + CO2 + NADH + H+ <=> D-erythro-3-Methylmalate + NAD+ (R00994, EC 1.1.1.85). Catalysed by 3-isopropylmalate dehydrogenase: leuB (H9Q77_09325).

Further reactions:
* Pyruvate => (S)-2-Acetolactate. (S)-2-Acetolactate + CO2 <=> 2 Pyruvate (R00226, EC 2.2.1.6). Catalysed by acetolactate synthase I/II/III large subunit: ilvB (H9Q77_08005), ilvB (H9Q77_09315); acetolactate synthase I/III small subunit: ilvN (H9Q77_08010), ilvN (H9Q77_08015).
